A KEGG organism pathway
Organism: Scandinavium goeteborgense (Prokaryotes > Bacteria > Enterobacteria > Scandinavium)
The steps and any description are KEGG's general ones. This genome's genes are matched to them by orthology.

[Reactions]
  Daidzin => Daidzein. Daidzin + H2O <=> Daidzein + beta-D-Glucose (R13051, EC 3.2.1.21). Catalysed by beta-glucosidase: bglX (A8O29_007635).
  Genistin => Genistein. Genistin + H2O <=> Genistein + beta-D-Glucose (R13052, EC 3.2.1.21). Catalysed by beta-glucosidase: bglX.
  Rutin => Isoquercitrin. Rutin + H2O <=> Isoquercitrin + beta-L-Rhamnose (R13063, EC 3.2.1.40). Catalysed by alpha-L-rhamnosidase: A8O29_006580.
  Isoquercitrin => Quercetin. Isoquercitrin + H2O <=> Quercetin + beta-D-Glucose (R13065, EC 3.2.1.21). Catalysed by beta-glucosidase: bglX.
  Naringin => Naringenin 7-O-beta-D-glucoside. Naringin + H2O <=> Naringenin 7-O-beta-D-glucoside + beta-L-Rhamnose (R13064, EC 3.2.1.40). Catalysed by alpha-L-rhamnosidase: A8O29_006580.
  Naringenin 7-O-beta-D-glucoside => Naringenin. Naringenin 7-O-beta-D-glucoside + H2O <=> Naringenin + beta-D-Glucose (R13081, EC 3.2.1.21). Catalysed by beta-glucosidase: bglX.

Name of this pathway: Degradation of flavonoids - Scandinavium goeteborgense
KEGG pathway sgoe00946
Class: Metabolism > Biosynthesis of other secondary metabolites
